Organism: Merismopedia glauca CCAP 1448/3. Proteins placed by automatic annotation (unreviewed entries).

Member: ferredoxin:protochlorophyllide reductase (ATP-dependent) (EC 1.3.7.7). Genes: chlB (C7B64_16370, A0A2T1C0K9), bchL (C7B64_00975, A0A2T1CA13), chlN (C7B64_00985, A0A2T1CA16)
  chlorophyllide a + oxidized 2[4Fe-4S]-[ferredoxin] + 2 ADP + 2 phosphate = protochlorophyllide a + reduced 2[4Fe-4S]-[ferredoxin] + 2 ATP + 2 H2O [RHEA:28202]
Member: magnesium-protoporphyrin IX monomethyl ester (oxidative) cyclase (EC 1.14.13.81). Genes: acsF (C7B64_21625, A0A2T1BXT4), acsF (C7B64_14155, A0A2T1C238)
  Mg-protoporphyrin IX 13-monomethyl ester + 3 NADPH + 3 O2 + 2 H(+) = 3,8-divinyl protochlorophyllide a + 3 NADP(+) + 5 H2O [RHEA:33235]

Pathway: chlorophyll biosynthesis (light-independent) (porphyrin-containing compound metabolism) in Merismopedia glauca CCAP 1448/3.
